Protein homeostasis > ubiquitin-proteasome system > membrane-associated protein degradation > CDC48-NPL4-UFD1 chaperone complex > platform ATPase component CDC48
Setaria viridis, MapMan bin assignment (PLAZA 5.0)

Identifier: 19.2.4.1.1
Parent bin: Protein homeostasis > ubiquitin-proteasome system > membrane-associated protein degradation > CDC48-NPL4-UFD1 chaperone complex

Genes assigned to this bin (8):
LOC117837233, LOC117852187, Sevir.9G544200, LOC117862007, LOC117839454, LOC117840792, LOC117863810, LOC117840208
